Organism: Miscanthus sinensis
Source: MapMan bin assignment (PLAZA 5.0)

Genes assigned to this bin (67):
Misin03G002000, Misin03G003200, Misin03G003500, Misin03G200800, Misin03G201000, Misin04G208900, Misin04G209100, Misin05G001600, Misin05G090400, Misin05G096300, Misin06G052100, Misin06G052200, Misin06G095900, Misin06G148400, Misin06G363000, Misin06G412300, Misin07G321900, Misin07G365700, Misin07G460100, Misin07G532700, Misin08G167600, Misin08G255700, Misin08G316800, Misin09G070600, Misin09G073500,
Misin09G073700, Misin09G074000, Misin09G074200, Misin09G074300, Misin09G074400, Misin10G062400, Misin11G088600, Misin11G088700, Misin11G088800, Misin11G123500, Misin11G218800, Misin12G091700, Misin12G091800, Misin12G091900, Misin12G092100, Misin12G130000, Misin12G235100, Misin13G088400, Misin14G071300, Misin14G071600, Misin14G071700, Misin14G093500, Misin14G093600, Misin14G093700, Misin14G093800,
Misin15G088900, Misin17G005200, Misin18G093500, Misin18G093600, Misin18G144400, Misin18G182600, Misin19G052000, Misin19G090800, Misin19G090900, Misin19G092200, Misin19G092300, Misin19G092600, Misin19G092700, Misin19G176200, MisinT069100, MisinT265300, MisinT371700

MapMan bin: Enzyme classification > EC_1 oxidoreductases > EC_1.3 oxidoreductase acting on CH-CH group of donor
Identifier: 50.1.3
Parent bin: Enzyme classification > EC_1 oxidoreductases
